TCA cycle, glyoxylate bypass in Chitinolyticbacter meiyuanensis SYBC-H1

Genome GCF_008033135.1 (Betaproteobacteria); 2 of 2 orthologous groups present.

- AceA, Isocitrate lyase (COG2224; EC 4.1.3.1): FLM21_RS05850 (WP_148714665.1, 426 aa)
  D-threo-isocitrate = glyoxylate + succinate
- AceB, Malate synthase (COG2225; EC 2.3.3.9): FLM21_RS05790 (WP_148714656.1, 531 aa)
  glyoxylate + acetyl-CoA + H2O = (S)-malate + CoA + H(+)
